CMP-3-deoxy-D-manno-octulosonate biosynthesis in Bizionia myxarmorum

Class: Nucleotide-sugar biosynthesis. Proteins placed by automatic annotation (unreviewed entries).

Sub-pathway: CMP-3-deoxy-D-manno-octulosonate from 3-deoxy-D-manno-octulosonate and CTP
Step 1 of 1: 3-deoxy-manno-octulosonate cytidylyltransferase (EC 2.7.7.38). Genes: kdsB (ES674_15105, A0A5D0QVC8)
  3-deoxy-alpha-D-manno-oct-2-ulosonate + CTP = CMP-3-deoxy-beta-D-manno-octulosonate + diphosphate [RHEA:23448]
